beta-Lactam resistance - Veillonella rodentium
KEGG pathway vrm01501
Organism: Veillonella rodentium (Prokaryotes > Bacteria > other Bacillota > Veillonella)
The steps and any description are KEGG's general ones. This genome's genes are matched to them by orthology.
Class: Human Diseases > Drug resistance: antimicrobial

The beta-lactam antibiotics are the most widely used group of antibiotics, which exert their effect by interfering with the structural crosslinking of peptidoglycans in bacterial cell walls. Over the past decades, a rapid increase in the number of beta-lactam-resistant clinical isolates is observed. Bacterial resistance to beta-lactam antibiotics can be achieved by any of the following strategies: producing inactivating enzymes called beta-lactamases, altering the beta-lactam targets of penicillin-binding proteins (PBPs), reducing transport of beta-lactams into the periplasmic space via changes in porins, and using the mechanisms for exclusion of beta-lactams by way of efflux pumps. Resistance may result from intrinsic properties of organisms, through gene mutations, and through plasmid- and transposon-specified genes.

Interactions and regulation (reference wiring, genes placed by orthology)
  44547418_00507 [penP] inhibits beta-Lactam antibiotics.
  beta-Lactam antibiotics inhibits ponA, pbpA and bepF.
  beta-Lactam antibiotics indirectly activates oppA group (oppA, oppB, oppC, gsiA_3, gsiA_4).
  oppA group indirectly activates ybbD/44547418_01871 [nagZ].

Genes
  44547418_01871: Beta-hexosaminidase A precursor [K01207; EC 3.2.1.52]
  ybbD (44547418_00031): beta-hexosaminidase [K01207; EC 3.2.1.52]
  oppA (44547418_00508): Stage 0 sporulation protein KA [K15580]
  oppB (44547418_00503): Oligopeptide transport system permease protein oppB [K15581]
  oppC (44547418_00504): Oligopeptide transport system permease protein oppC [K15582]
  gsiA_3 (44547418_00505): Glutathione import ATP-binding protein GsiA [K15583]
  gsiA_4 (44547418_00506): Glutathione import ATP-binding protein GsiA [K10823]
  44547418_00507: Uncharacterised protein [K17836; EC 3.5.2.6]
  bepF (44547418_01014): Efflux pump periplasmic linker BepF [K03585]
  ponA (44547418_01077): Penicillin-binding protein 1A/1B [K05366; EC 2.4.99.28, 3.4.16.4]
  pbpA (44547418_01306): Penicillin-binding protein A [K05515; EC 3.4.16.4]
